Polypeptide chain elongation in Oryza glaberrima

Class: Protein biosynthesis. Proteins placed by automatic annotation (unreviewed entries).

Other members. Genes: LOC127766745 (I1PCT5), ORGLA03G0347600 (I1PGI0), ORGLA04G0171900 (I1PNF0), LOC127755443 (I1R2M1), LOC127756622 (I1R3G2)
